# ATP-dependent chromatin remodeling - Mirounga angustirostris (Northern elephant seal)
KEGG pathway mano03082
Organism: Mirounga angustirostris (Northern elephant seal) (Eukaryotes > Animals > Mammals > Carnivora)
Genes are placed on KEGG's reference pathway by orthology. The organism may not use every step.
Only part of this genome's gene assignments is listed here.
Class: Genetic Information Processing > Chromosome

[Genes]
* POLE3 (123849926): DNA polymerase epsilon subunit 3 [K02326; EC 2.7.7.7]
* RUVBL1 (123864014): RuvB-like protein 1 [K04499; EC 5.6.2.4]
* UCHL5 (123845954): ubiquitin carboxyl-terminal hydrolase L5 [K05610; EC 3.4.19.12]
* ACTB (123844897): actin beta/gamma 1 [K05692]
* ACTG1 (123853674): actin beta/gamma 1 [K05692]
* HDAC2 (123836369): histone deacetylase 1/2 [K06067; EC 3.5.1.98]
* 123836602: histone deacetylase 1/2 [K06067; EC 3.5.1.98]
* HDAC1 (123859840): histone deacetylase 1/2 [K06067; EC 3.5.1.98]
* TRRAP (123844862): transformation/transcription domain-associated protein [K08874]
* YY1 (123861915): transcription factor YY [K09201]
* 135365676: histone H2A type 1-E [K11251]
* KAT5 (123856950): histone acetyltransferase HTATIP [K11304; EC 2.3.1.48]
* EP400 (123852468): E1A-binding protein p400 [K11320; EC 5.6.2.-]
* 123856851: bromodomain-containing protein 8 [K11321]
* DMAP1 (123859695): DNA methyltransferase 1-associated protein 1 [K11324]
* MORF4L2 (123848462): mortality factor 4-like protein 2 [K11342]
* MBD2 (123852582): methyl-CpG-binding domain protein 2 [K11590]
* SMARCA4 (123834079): SWI/SNF-related matrix-associated actin-dependent regulator of chromatin subfamily A member 2/4 [K11647; EC 5.6.2.-]
* SMARCA2 (123850227): SWI/SNF-related matrix-associated actin-dependent regulator of chromatin subfamily A member 2/4 [K11647; EC 5.6.2.-]
* SMARCB1 (123852852): SWI/SNF-related matrix-associated actin-dependent regulator of chromatin subfamily B member 1 [K11648]
* SMARCC1 (123833852): SWI/SNF-related matrix-associated actin-dependent regulator of chromatin subfamily C [K11649]
* SMARCC2 (123843638): SWI/SNF-related matrix-associated actin-dependent regulator of chromatin subfamily C [K11649]
* SMARCD3 (123835159): SWI/SNF-related matrix-associated actin-dependent regulator of chromatin subfamily D [K11650]
* SMARCD1 (123843762): SWI/SNF-related matrix-associated actin-dependent regulator of chromatin subfamily D [K11650]
* SMARCD2 (123853881): SWI/SNF-related matrix-associated actin-dependent regulator of chromatin subfamily D [K11650]
* ARID1B (123836767): AT-rich interactive domain-containing protein 1 [K11653]
* ARID1A (123859916): AT-rich interactive domain-containing protein 1 [K11653]
* SMARCA5 (123848205): SWI/SNF-related matrix-associated actin-dependent regulator of chromatin subfamily A member 5 [K11654; EC 5.6.2.-]
* BAZ1A (123861519): bromodomain adjacent to zinc finger domain protein 1A [K11655]
* RSF1 (123856512): remodeling and spacing factor 1 [K11657]
* BAZ1B (123844742): bromodomain adjacent to zinc finger domain protein 1B [K11658]
* SRCAP (123844646): helicase SRCAP/SWR1 [K11661; EC 5.6.2.-]
* ACTR6 (123843386): actin-related protein 6 [K11662]
* ZNHIT1 (123844782): zinc finger HIT domain-containing protein 1 [K11663]
* INO80 (123861326): chromatin-remodeling ATPase INO80 [K11665; EC 5.6.2.-]
* INO80D (123838922): INO80 complex subunit D [K11668]
* ACTR8 (123833705): actin-related protein 8 [K11673]
* MCRS1 (123843771): microspherule protein 1 [K11674]
* SMARCA1 (123849537): SWI/SNF-related matrix-associated actin-dependent regulator of chromatin subfamily A member 1 [K11727; EC 5.6.2.-]
* ARID2 (123843822): AT-rich interactive domain-containing protein 2 [K11765]
* DPF2 (123856970): zinc finger protein ubi-d4 [K13196]
* SS18L1 (123851947): protein SSXT [K15623]
* SS18 (123852685): protein SSXT [K15623]
* BRD9 (123834941): bromodomain-containing protein 9 [K22184]
* DPF1 (123856051): zinc finger protein neuro-d4/cer-d4 [K22198]
* DPF3 (123861749): zinc finger protein neuro-d4/cer-d4 [K22198]
* GATAD2A (123833895): transcriptional repressor p66 [K23194]
* GATAD2B (123845721): transcriptional repressor p66 [K23194]
* 123844098: cat eye syndrome critical region protein 2 [K25830]
